# IL22
Organism: Bos taurus

Receptors in cell-cell communication lists:
- IL10RB: listed by ConnectomeDB2025; inferred from the human pair; PMID 10875937
- IL22RA1 (Interleukin-22 receptor subunit alpha-1): listed by ConnectomeDB2025; inferred from the human pair; PMID 11035029
- IL22RA2: listed by ConnectomeDB2025; inferred from the human pair; PMID 11481447